MapMan bin: Cell division > DNA replication > elongation > DNA-tracking platform > sliding clamp protein (PCNA)
Species: Lotus japonicus
Database: MapMan bin assignment (MapMan store resource 543)
Identifier: 13.1.3.4.1
Parent bin: Cell division > DNA replication > elongation > DNA-tracking platform

Genes assigned to this bin (1):
- lotjagi6g1v0134900
